Organism: Carica papaya
Source: MapMan bin assignment (PLAZA 5.0)

Genes assigned to this bin (19):
Cpa.g.sc1.419, Cpa.g.sc1.46, Cpa.g.sc111.17, Cpa.g.sc119.14, Cpa.g.sc14.166, Cpa.g.sc14.96, Cpa.g.sc1470.1, Cpa.g.sc178.23, Cpa.g.sc19.63, Cpa.g.sc2.303, Cpa.g.sc26.280, Cpa.g.sc260.6, Cpa.g.sc29.39, Cpa.g.sc5.156, Cpa.g.sc51.87, Cpa.g.sc57.49, Cpa.g.sc80.51, Cpa.g.sc81.134, Cpa.g.sc976.1

MapMan bin: Cell wall organisation > cell wall proteins > expansin activities > alpha-class expansin
Identifier: 21.4.2.1
Parent bin: Cell wall organisation > cell wall proteins > expansin activities
